N(7)-methylguanine-tRNA biosynthesis in Paenibacillus ferrarius

Class: tRNA modification. Proteins placed by automatic annotation (unreviewed entries).

Member: tRNA (guanine(46)-N(7))-methyltransferase (EC 2.1.1.33). Genes: trmB (BC351_26975, A0A1V4HI76)
  guanosine(46) in tRNA + S-adenosyl-L-methionine = N(7)-methylguanosine(46) in tRNA + S-adenosyl-L-homocysteine [RHEA:42708]
